A KEGG organism pathway
Organism: Roseobacter algicola (ex Choi et al. 2025) (nom. illeg.) (Prokaryotes > Bacteria > Alphaproteobacteria > Roseobacter)
Projected from a reference pathway through KEGG orthologs, so not all of it need apply to this organism.
Only part of this genome's gene assignments is listed here.

## Genes
* rplK (AB4K19_019945): large subunit ribosomal protein L11 [K02867]
* rplN (AB4K19_000355): large subunit ribosomal protein L14 [K02874]
* rplP (AB4K19_000315): large subunit ribosomal protein L16 [K02878]
* rplR (AB4K19_000385): large subunit ribosomal protein L18 [K02881]
* rplV (AB4K19_000305): large subunit ribosomal protein L22 [K02890]
* rplX (AB4K19_000360): large subunit ribosomal protein L24 [K02895]
* rpmA (AB4K19_007325): large subunit ribosomal protein L27 [K02899]
* rpmB (AB4K19_002455): large subunit ribosomal protein L28 [K02902]
* rpmE (AB4K19_014800): large subunit ribosomal protein L31 [K02909]
* rpmG (AB4K19_011320): large subunit ribosomal protein L33 [K02913]
* rpmH (AB4K19_000560): large subunit ribosomal protein L34 [K02914]
* ykgO (AB4K19_018680): large subunit ribosomal protein L36 [K02919]
* rplE (AB4K19_000365): large subunit ribosomal protein L5 [K02931]
* rplL (AB4K19_019960): large subunit ribosomal protein L7/L12 [K02935]
* rplI (AB4K19_005210): large subunit ribosomal protein L9 [K02939]
* rpsA (AB4K19_013000): small subunit ribosomal protein S1 [K02945]
* rpsL (AB4K19_019980): small subunit ribosomal protein S12 [K02950]
* rpsM (AB4K19_000430): small subunit ribosomal protein S13 [K02952]
* rpsN (AB4K19_000370): small subunit ribosomal protein S14 [K02954]
* rpsR (AB4K19_005215): small subunit ribosomal protein S18 [K02963]
* rpsS (AB4K19_000300): small subunit ribosomal protein S19 [K02965]
* rpsB (AB4K19_007270): small subunit ribosomal protein S2 [K02967]
* rpsU (AB4K19_015115): small subunit ribosomal protein S21 [K02970]
* rpsC (AB4K19_000310): small subunit ribosomal protein S3 [K02982]
* rpsD (AB4K19_013785): small subunit ribosomal protein S4 [K02986]
* rpsE (AB4K19_000390): small subunit ribosomal protein S5 [K02988]
* rpsF (AB4K19_005220): small subunit ribosomal protein S6 [K02990]
* rpsG (AB4K19_019985): small subunit ribosomal protein S7 [K02992]
* rpsH (AB4K19_000375): small subunit ribosomal protein S8 [K02994]
* rpsI (AB4K19_006565): small subunit ribosomal protein S9 [K02996]

The pathway described above: Ribosome - Roseobacter algicola (ex Choi et al. 2025) (nom. illeg.)
KEGG pathway ralg03010
Class: Genetic Information Processing > Translation
